Organism: Noviherbaspirillum denitrificans. Proteins placed by automatic annotation (unreviewed entries).

Sub-pathway: acetoacetate from (S)-3-hydroxy-3-methylglutaryl-CoA
Step 1 of 1: hydroxymethylglutaryl-CoA lyase (EC 4.1.3.4). Genes: AYR66_20020 (A0A254TJE2)
  (3S)-3-hydroxy-3-methylglutaryl-CoA = acetoacetate + acetyl-CoA [RHEA:24404]

Pathway: (S)-3-hydroxy-3-methylglutaryl-CoA degradation (metabolic intermediate metabolism) in Noviherbaspirillum denitrificans.
